arachidonate biosynthesis V (8-detaturase, mammals) in Schizocladia ischiensis
Subsystem of phaeogem Schizocladia ischiensis, a genome-scale metabolic model of Schizocladia ischiensis. It holds 4 reactions and 16 genes.

1. RXN-16094
   malonyl-CoA + linoleoyl-CoA + H+ → (11Z,14Z)-3-oxoicosadienoyl-CoA + CO2 + CoA  (cytosol)
   Genes: (S_ischiensis_contig24_7425_1) or (S_ischiensis_contig14_3241_1) or (S_ischiensis_contig8_19608_1) or (S_ischiensis_contig17_4437_1) or (S_ischiensis_contig4_11913_1) or (S_ischiensis_contig1_892_1) or (S_ischiensis_contig11_2059_1)

2. RXN-16095
   (11Z,14Z)-3-oxoicosadienoyl-CoA + NADPH + H+ → (3R,11Z,14Z)-3-hydroxyicosadienoyl-CoA + NADP+  (cytosol)
   Genes: (S_ischiensis_contig8_19629_1) or (S_ischiensis_contig44_13166_1) or (S_ischiensis_contig20_5939_1) or (S_ischiensis_contig2_5308_1)

3. RXN-16096
   (3R,11Z,14Z)-3-hydroxyicosadienoyl-CoA → (2E,11Z,14Z)-icosatrienoyl-CoA + H2O  (cytosol)
   Genes: (S_ischiensis_contig2_5302_1) or (S_ischiensis_contig33_10322_1) or (S_ischiensis_contig73_18722_1)

4. RXN-16097
   (2E,11Z,14Z)-icosatrienoyl-CoA + NADPH + H+ → (11Z,14Z)-icosadienoyl-CoA + NADP+  (cytosol)
   Genes: (S_ischiensis_contig1_163_1) or (S_ischiensis_contig32_10201_1)

Genes: S_ischiensis_contig24_7425_1, S_ischiensis_contig14_3241_1, S_ischiensis_contig8_19608_1, S_ischiensis_contig17_4437_1, S_ischiensis_contig4_11913_1, S_ischiensis_contig1_892_1, S_ischiensis_contig11_2059_1, S_ischiensis_contig8_19629_1, S_ischiensis_contig44_13166_1, S_ischiensis_contig20_5939_1, S_ischiensis_contig2_5308_1, S_ischiensis_contig2_5302_1, S_ischiensis_contig33_10322_1, S_ischiensis_contig73_18722_1, S_ischiensis_contig1_163_1, S_ischiensis_contig32_10201_1